MapMan bin: Cellular respiration > tricarboxylic acid cycle > succinate dehydrogenase complex > components > component SDH5
Species: Arabidopsis thaliana
Database: MapMan bin assignment (PLAZA 5.0)
Identifier: 2.3.6.1.5
Parent bin: Cellular respiration > tricarboxylic acid cycle > succinate dehydrogenase complex > components

Genes assigned to this bin (1):
- SDH5 (succinate dehydrogenase 5)
